Organism: Capsicum annuum
Source: MapMan bin assignment (PLAZA 5.0)

Genes assigned to this bin (1):
- CAN.G199.55

MapMan bin: Cell wall organisation > cutin and suberin > export > cuticular lipid exporter (PEC1)
Identifier: 21.9.4.3
Parent bin: Cell wall organisation > cutin and suberin > export
